# Streptomyces lividans TK24

Carbohydrate-active enzymes of this genome, by CAZy family (locus or protein name [GenBank protein]).
Taxonomy ID: 457428
Lineage: cellular organisms; Bacteria; Bacillati; Actinomycetota; Actinomycetes; Kitasatosporales; Streptomycetaceae; Streptomyces; Streptomyces lividans
Glycoside Hydrolases (GH) in 159 proteins; GlycosylTransferases (GT) in 63 proteins; Polysaccharide Lyases (PL) in 8 proteins; Carbohydrate Esterases (CE) in 14 proteins; Auxiliary Activitys (AA) in 7 proteins; Carbohydrate-Binding Modules (CBM) in 77 proteins

GH1 (5): SLIV_01520 [AIJ11332.1]; SLIV_25030 (BglB) [AIJ15921.1]; SLIV_32500 [AIJ17387.1]; SLIV_23680 [AIJ15658.1]; SLIV_05400 (BglA) [AIJ12096.1]
GH2 (5): SLIV_34100 [AIJ17703.1]; SLIV_06980 [AIJ12411.1]; SLIV_32485 [AIJ17384.1]; SLIV_33135 [AIJ17511.1]; SLIV_01780 [AIJ11384.1]
GH2+CBMnc+GH2 (1): SLIV_06140 [AIJ12243.1]
GH3 (9): SLIV_04090 [AIJ11841.1]; SLIV_06645 [AIJ12344.1]; SLIV_12190 [AIJ13431.1]; SLIV_35650 [AIJ18006.1]; SLIV_10200 [AIJ13040.1]; SLIV_23880 [AIJ15697.1]; SLIV_05435 [AIJ12103.1]; SLIV_36450 [AIJ18165.1]; SLIV_07985 [AIJ12611.1]
GH4 (3): SLIV_05160 [AIJ12049.1]; SLIV_35235 [AIJ17924.1]; SLIV_24370 [AIJ15794.1]
GH5 (2): SLIV_33190 [AIJ17522.1]; SLIV_35655 [AIJ18007.1]
GH5+CBM10 (1): SLIV_06970 (CelA) [AIJ12409.1]
GH5+CBM2 (1): SLIV_35170 [AIJ17911.1]
GH6 (2): SLIV_30510 [AIJ16994.1]; SLIV_23465 [AIJ15618.1]
GH9 (1): SLIV_01395 [AIJ11308.1]
GH10+CBM13 (1): SLIV_08955 (XlnA) [AIJ12797.1]
GH10+CBM2 (1): SLIV_34570 [AIJ17795.1]
GH11 (1): SLIV_37380 (XlnC) [AIJ18344.1]
GH11+CBM2 (1): SLIV_26260 (XlnB) [AIJ16163.1]
GH12 (1): SLIV_10170 [AIJ13034.1]
GH12+CBM2 (1): SLIV_31860 [AIJ17260.1]
GH13 (8): SLIV_02625 (Tres1) [AIJ11552.1]; SLIV_04195 [AIJ11862.1]; SLIV_19400 [AIJ14828.1]; SLIV_07735 [AIJ12561.1]; SLIV_11295 (Tres2) [AIJ13253.1]; SLIV_11290 (Glge1) [AIJ13252.1]; SLIV_02620 (Glge2) [AIJ11551.1]; SLIV_26580 [AIJ16227.1]
GH13+CBM20 (1): SLIV_04145 (AmL) [AIJ11852.1]
GH13+CBM41 (1): α-amylase (Amy; AmlA) [CAA49759.1]
GH13+CBM41+CBM41+CBM48+GH13 (1): SLIV_26590 (AmY) [AIJ16229.1]
GH15 (4): SLIV_32150 [AIJ17317.1]; SLIV_28855 [AIJ16673.1]; SLIV_28565 [AIJ16621.1]; SLIV_36250 [AIJ18125.1]
GH16 (1): SLIV_01435 [AIJ11316.1]
GH16+CBM13 (1): SLIV_33995 [AIJ17682.1]
GH16+CBM6 (1): SLIV_05185 [AIJ12054.1]
GH18 (4): SLIV_15505 [AIJ14078.1]; SLIV_25170 [AIJ15949.1]; SLIV_30620 (Chic2) [AIJ17015.1]; SLIV_01150 [AIJ11259.1]
GH18+CBM5 (2): SLIV_08075 [AIJ12629.1]; SLIV_30545 [AIJ17001.1]
GH19 (1): SLIV_35530 [AIJ17982.1]
GH20 (4): SLIV_22980 [AIJ15524.1]; SLIV_35275 [AIJ17931.1]; SLIV_23745 [AIJ15670.1]; SLIV_14075 [AIJ13799.2]
GH23 (1): SLIV_17725 [AIJ14515.1]
GH25 (3): SLIV_11175 [AIJ13229.1]; SLIV_11930 [AIJ13379.1]; SLIV_34990 [AIJ17876.1]
GH27+CBM51 (1): SLIV_36495 [AIJ18174.1]
GH29 (1): SLIV_36520 [AIJ18179.1]
GH30+CBM13 (1): SLIV_02280 [AIJ11484.1]
GH31 (2): SLIV_30790 [AIJ17049.1]; SLIV_32520 [AIJ17391.1]
GH33 (1): SLIV_05645 [AIJ12144.1]
GH35 (2): SLIV_06425 [AIJ12300.1]; SLIV_25550 [AIJ16022.1]
GH36 (2): SLIV_09375 [AIJ12880.1]; SLIV_36545 [AIJ18184.1]
GH38 (1): SLIV_33195 [AIJ17523.1]
GH42 (2): SLIV_10180 [AIJ13036.1]; SLIV_02275 (BbgII) [AIJ11483.1]
GH43 (4): SLIV_25565 (AbnA) [AIJ16025.1]; SLIV_01425 [AIJ11314.1]; SLIV_01805 [AIJ11389.1]; SLIV_01600 [AIJ11348.1]
GH43+CBM91 (2): SLIV_28300 [AIJ16568.1]; SLIV_37325 [AIJ18335.1]
GH46 (2): endo-chitosanase (CsnA) [ACV74390.1]; SLIV_27590 (Csn1) [AIJ16429.1]
GH51 (2): SLIV_29810 [AIJ16861.1]; SLIV_25545 (AbfA) [AIJ16021.1]
GH55 (1): SLIV_05450 [AIJ12106.1]
GH63 (1): SLIV_01850 [AIJ11398.1]
GH64 (3): SLIV_34355 [AIJ17754.1]; SLIV_01515 (GlcI) [AIJ11331.1]; SLIV_01430 [AIJ11315.1]
GH65 (2): SLIV_34865 [AIJ17852.1]; SLIV_34330 [AIJ17749.1]
GH74+CBM2 (1): SLIV_05700 (Xeg74) [AIJ12155.1]
GH75 (1): SLIV_03905 [AIJ11804.1]
GH77 (1): SLIV_24430 [AIJ15805.1]
GH78 (1): SLIV_36095 [AIJ18094.1]
GH92 (2): SLIV_33140 [AIJ17512.1]; SLIV_08115 [AIJ12637.1]
GH92+CBM6+CBM6+CBM6 (1): SLIV_06285 [AIJ12272.1]
GH93+CBM13 (1): SLIV_32490 [AIJ17385.1]
GH95 (2): SLIV_10175 [AIJ13035.1]; SLIV_36225 [AIJ18120.1]
GH101+CBM32 (1): SLIV_06420 [AIJ12299.1]
GH109 (1): SLIV_35300 [AIJ17936.1]
GH114 (2): SLIV_26820 [AIJ16275.1]; SLIV_35255 [AIJ17928.1]
GH141 (1): SLIV_36220 [AIJ18119.1]
GH146 (1): SLIV_36085 [AIJ18092.1]
GH154 (1): SLIV_34620 [AIJ17805.1]
GH158+CBM32 (1): SLIV_05440 [AIJ12104.1]
GH171 (1): SLIV_29275 [AIJ16755.1]
GH176 (1): SLIV_01845 [AIJ11397.1]
GH178 (1): SLIV_26140 [AIJ16139.1]
GH184 (2): SLIV_12690 [AIJ13529.2]; SLIV_08230 [AIJ12658.1]
GHnc (12): SLIV_27710 [AIJ16452.1]; SLIV_15360 [AIJ14049.1]; SLIV_25655 [AIJ16043.1]; SLIV_36080 [AIJ18091.1]; SLIV_02020 (fragment) [AIJ11432.1]; SLIV_08635 [AIJ12733.1]; SLIV_14265 [AIJ13837.1]; SLIV_26055 (fragment) [AIJ16122.1]; SLIV_26090 [AIJ16129.1]; SLIV_28695 [AIJ16645.1]; SLIV_24100 [AIJ15741.1]; SLIV_13240 [AIJ13636.2]
GHnc+CBM50 (2): SLIV_22200 [AIJ15372.1]; SLIV_33070 [AIJ17499.1]
GT1 (1): SLIV_07690 (MgT) [AIJ12552.2]
GT2 (22): SLIV_18300 [AIJ14616.1]; SLIV_14000 (CsbB) [AIJ13784.1]; SLIV_30650 [AIJ17021.1]; SLIV_07185 [AIJ12452.1]; SLIV_22785 [AIJ15485.1]; SLIV_07230 [AIJ12461.1]; SLIV_22795 [AIJ15487.1]; SLIV_13130 [AIJ13614.1]; SLIV_35950 [AIJ18065.1]; SLIV_22790 [AIJ15486.1]; SLIV_23475 [AIJ15620.1]; SLIV_24725 [AIJ15862.1]; SLIV_24220 [AIJ15765.1]; SLIV_24730 [AIJ15863.1]; SLIV_19330 [AIJ14814.1]; SLIV_22710 [AIJ15470.1]; SLIV_13985 [AIJ13781.1]; SLIV_07190 [AIJ12453.1]; SLIV_15045 [AIJ13990.1]; SLIV_19595 [AIJ14867.1]; SLIV_18940 [AIJ14739.1]; SLIV_32700 [AIJ17425.2]
GT4 (16): SLIV_10220 (Pimb1) [AIJ13044.1]; SLIV_26130 [AIJ16137.1]; SLIV_35985 [AIJ18072.1]; SLIV_36025 [AIJ18080.1]; SLIV_24715 [AIJ15860.1]; SLIV_07210 [AIJ12457.1]; SLIV_33125 (GlgA) [AIJ17509.1]; SLIV_30150 (PimA) [AIJ16922.1]; SLIV_08025 [AIJ12619.1]; SLIV_05255 [AIJ12068.1]; SLIV_17355 (MshA) [AIJ14442.1]; SLIV_24115 [AIJ15744.1]; SLIV_24140 [AIJ15749.1]; SLIV_27045 (Pimb2) [AIJ16320.1]; SLIV_28840 [AIJ16671.1]; SLIV_12510 [AIJ13493.2]
GT9 (2): SLIV_07220 [AIJ12459.1]; SLIV_07195 [AIJ12454.1]
GT20 (1): SLIV_16945 [AIJ14363.1]
GT28 (2): SLIV_27285 (MurG) [AIJ16368.1]; SLIV_32170 [AIJ17321.2]
GT35 (1): SLIV_11285 (GlgP) [AIJ13251.1]
GT39 (1): SLIV_21925 [AIJ15320.1]
GT51 (4): SLIV_20390 [AIJ15022.1]; SLIV_13190 [AIJ13626.1]; SLIV_18760 [AIJ14705.1]; SLIV_23205 [AIJ15568.1]
GT81 (1): SLIV_16935 (GpgS) [AIJ14361.1]
GT87 (1): SLIV_26010 [AIJ16113.1]
GT119 (4): SLIV_27280 [AIJ16367.1]; SLIV_24640 [AIJ15845.1]; SLIV_19040 [AIJ14757.1]; SLIV_11860 [AIJ13365.1]
GT121 (1): SLIV_24130 [AIJ15747.1]
GTnc (4): SLIV_04735 [AIJ11966.1]; SLIV_00500 (fragment) [AIJ11129.1]; SLIV_07215 [AIJ12458.1]; SLIV_22530 [AIJ15437.2]
PL1 (2): SLIV_28315 [AIJ16571.1]; SLIV_23560 [AIJ15635.1]
PL3 (1): SLIV_32250 [AIJ17337.1]
PL8 (1): SLIV_10835 [AIJ13162.1]
PL11 (1): SLIV_05715 [AIJ12158.1]
PL12 (1): SLIV_36000 [AIJ18075.1]
PL26 (1): SLIV_30090 (fragment) [AIJ16911.1]
CE4 (4): SLIV_07245 [AIJ12464.1]; SLIV_19735 [AIJ14894.1]; SLIV_32155 [AIJ17318.1]; SLIV_33255 [AIJ17535.1]
CE4+CBM2 (1): SLIV_26265 (XynD) [AIJ16164.1]
CE4+GT2 (2): SLIV_22890 [AIJ15506.1]; SLIV_15495 [AIJ14076.1]
CE7 (1): SLIV_03965 (AxeA) [AIJ11816.1]
CE8 (1): SLIV_28320 [AIJ16572.1]
CE9 (1): SLIV_16975 [AIJ14369.1]
CE12 (1): SLIV_28310 [AIJ16570.1]
CE14 (3): SLIV_13555 [AIJ13697.1]; SLIV_01155 [AIJ11260.1]; SLIV_12750 (MshB) [AIJ13541.1]
AA10 (4): SLIV_35535 [AIJ17983.1]; SLIV_34725 [AIJ17826.1]; SLIV_23495 [AIJ15623.1]; SLIV_29075 [AIJ16716.1]
AA10+CBM2 (1): SLIV_31855 [AIJ17259.1]
AA10+CBM5 (2): SLIV_03170 [AIJ11660.1]; SLIV_06430 [AIJ12301.1]
CBM2 (1): SLIV_09685 [AIJ12941.1]
CBM2+GH18 (3): SLIV_23675 [AIJ15657.1]; SLIV_11610 (Chic1) [AIJ13316.1]; SLIV_08845 [AIJ12775.1]
CBM2+GH48 (1): SLIV_05695 (CbhB) [AIJ12154.1]
CBM2+GH5 (1): SLIV_01130 [AIJ11255.1]
CBM2+GH6 (1): SLIV_05690 [AIJ12153.1]
CBM3+GHnc (1): SLIV_35270 [AIJ17930.1]
CBM4+GH9 (1): SLIV_34105 (Cel1) [AIJ17704.1]
CBM6 (2): SLIV_03430 [AIJ11710.1]; SLIV_05565 [AIJ12128.1]
CBM6+CBM13 (1): SLIV_03240 [AIJ11674.1]
CBM12 (4): SLIV_19065 [AIJ14761.1]; SLIV_31665 (Lieb2) [AIJ17221.1]; SLIV_14985 (Sprc1) [AIJ13978.1]; SLIV_33785 (Sprc2) [AIJ17640.1]
CBM12+GH19 (1): SLIV_02980 [AIJ11623.1]
CBM13 (4): SLIV_00425 [AIJ11115.1]; SLIV_03245 [AIJ11675.1]; SLIV_00430 [AIJ11116.1]; SLIV_06145 [AIJ12244.1]
CBM13+GH62 (1): SLIV_08950 (AbfB) [AIJ12796.1]
CBM16+GH18 (2): SLIV_13370 [AIJ13662.1]; SLIV_10260 (Chi01) [AIJ13052.1]
CBM25+CBM25+GH13 (1): SLIV_04150 [AIJ11853.1]
CBM32+CBM32 (1): SLIV_36270 [AIJ18129.1]
CBM32+CBM32+CBM32+GH87 (1): SLIV_04170 [AIJ11857.1]
CBM32+CBM32+GH55 (1): SLIV_35215 [AIJ17920.1]
CBM32+CBM32+GH87 (1): SLIV_04060 [AIJ11835.1]
CBM35 (2): SLIV_35415 [AIJ17959.1]; SLIV_16985 [AIJ14371.1]
CBM35+PL9 (1): SLIV_03155 [AIJ11657.1]
CBM48+GH13 (6): SLIV_02635 (Glgb2) [AIJ11554.1]; SLIV_02605 [AIJ11548.1]; SLIV_07750 (TreZ) [AIJ12564.1]; SLIV_11225 [AIJ13239.1]; SLIV_11305 (Glgb1) [AIJ13255.1]; SLIV_07730 (GlgX) [AIJ12560.2]
CBM50 (3): SLIV_04650 [AIJ11950.1]; SLIV_17150 [AIJ14404.1]; SLIV_22195 [AIJ15371.1]
CBM67+GH78 (1): SLIV_35500 [AIJ17976.1]
CBMnc (4): SLIV_34110 [AIJ17705.1]; SLIV_17100 [AIJ14394.1]; SLIV_15870 [AIJ14151.1]; SLIV_17105 [AIJ14395.2]